Organism: Oryza brachyantha
Source: MapMan bin assignment (PLAZA 5.0)

Genes assigned to this bin (1):
- LOC102716202 (plant-specific TFIIB-related protein 1)

MapMan bin: RNA biosynthesis > RNA polymerase I-dependent transcription > transcription initiation factor (BRP1)
Identifier: 15.2.2
Parent bin: RNA biosynthesis > RNA polymerase I-dependent transcription
